Sevir.9G107600 targets (part 2 of 3)
Setaria viridis, PlantRegMap

Method: promoter scan with the factor's binding motif, no further support

Genes with the motif in their promoter, continued:
Sevir.7G063200, Sevir.3G040100, Sevir.2G082300, Sevir.7G189700, Sevir.3G397700, Sevir.1G114700, Sevir.3G132000, Sevir.3G145400, Sevir.7G278400, Sevir.4G074200, Sevir.3G397600, Sevir.3G042400, Sevir.9G141200, Sevir.7G113800, Sevir.8G228900, Sevir.9G143700, Sevir.2G404400, Sevir.1G080000, Sevir.3G253800, Sevir.2G238100, Sevir.4G297600, Sevir.9G354400, Sevir.1G385700, Sevir.9G481300, Sevir.3G335500,
Sevir.9G187100, Sevir.9G462500, Sevir.6G156700, Sevir.5G230600, Sevir.1G341100, Sevir.5G270600, Sevir.1G379800, Sevir.7G227200, Sevir.2G179400, Sevir.3G393000, Sevir.2G020400, Sevir.2G209200, Sevir.1G108200, Sevir.7G231000, Sevir.3G314100, Sevir.8G112600, Sevir.5G206800, Sevir.7G278100, Sevir.8G096300, Sevir.1G045300, Sevir.9G070600, Sevir.3G092300, Sevir.8G149900, Sevir.6G023600, Sevir.2G226200,
Sevir.2G391400, Sevir.9G002400, Sevir.9G283500, Sevir.1G073600, Sevir.2G369700, Sevir.9G283000, Sevir.6G225000, Sevir.9G579400, Sevir.1G026500, Sevir.9G188400, Sevir.4G213400, Sevir.3G190400, Sevir.5G390300, Sevir.9G074400, Sevir.3G395100, Sevir.1G112000, Sevir.4G227300, Sevir.6G136500, Sevir.3G023400, Sevir.3G102700, Sevir.5G081700, Sevir.7G022100, Sevir.9G355900, Sevir.5G135700, Sevir.1G235900,
Sevir.9G204200, Sevir.3G160000, Sevir.6G201900, Sevir.6G033700, Sevir.4G284100, Sevir.3G009800, Sevir.7G026400, Sevir.9G269600, Sevir.7G147800, Sevir.5G105600, Sevir.2G099400, Sevir.2G186900, Sevir.2G420300, Sevir.9G359400, Sevir.1G361600, Sevir.1G276200, Sevir.5G278700, Sevir.1G112800, Sevir.3G228000, Sevir.5G154700, Sevir.2G120800, Sevir.3G124800, Sevir.7G228100, Sevir.7G327700, Sevir.1G204600,
Sevir.4G042100, Sevir.5G058300, Sevir.3G273800, Sevir.3G040500, Sevir.4G072900, Sevir.1G063800, Sevir.3G197000, Sevir.2G044300, Sevir.9G375600, Sevir.5G435700, Sevir.7G108100, Sevir.6G231700, Sevir.1G162300, Sevir.4G029100, Sevir.1G008300, Sevir.7G087800, Sevir.4G045100, Sevir.9G133100, Sevir.9G375700, Sevir.2G084800, Sevir.2G239800, Sevir.5G474400, Sevir.9G316200, Sevir.3G373500, Sevir.9G002300,
Sevir.9G386200, Sevir.1G311600, Sevir.2G057700, Sevir.7G308600, Sevir.6G167200, Sevir.6G018600, Sevir.9G389000, Sevir.1G150000, Sevir.9G407500, Sevir.5G356300, Sevir.3G361600, Sevir.9G344300, Sevir.5G092100, Sevir.5G013900, Sevir.5G456600, Sevir.3G058800, Sevir.7G334600, Sevir.1G322400, Sevir.5G189600, Sevir.4G287000, Sevir.7G271300, Sevir.5G224800, Sevir.9G125600, Sevir.7G194500, Sevir.3G327300,
Sevir.5G083600, Sevir.1G081400, Sevir.9G370400, Sevir.4G226900, Sevir.2G303300, Sevir.5G326200, Sevir.8G132000, Sevir.1G026300, Sevir.6G152100, Sevir.9G578300, Sevir.3G398100, Sevir.1G069400, Sevir.9G554100, Sevir.6G077600, Sevir.8G048200, Sevir.7G267300, Sevir.2G111200, Sevir.4G238300, Sevir.7G246200, Sevir.3G228900, Sevir.4G145100, Sevir.6G081800, Sevir.5G258300, Sevir.3G352800, Sevir.5G072800,
Sevir.3G427300, Sevir.7G252500, Sevir.3G255800, Sevir.9G436300, Sevir.3G316200, Sevir.1G280200, Sevir.3G262200, Sevir.9G461500, Sevir.1G226200, Sevir.2G037600, Sevir.1G362800, Sevir.1G279000, Sevir.2G414500, Sevir.9G120300, Sevir.7G115300, Sevir.9G261000, Sevir.2G024500, Sevir.7G324500, Sevir.9G142100, Sevir.4G069500, Sevir.9G475100, Sevir.8G032400, Sevir.1G028500, Sevir.5G406100, Sevir.9G432100,
Sevir.9G271400, Sevir.7G253800, Sevir.1G172400, Sevir.6G225600, Sevir.2G335100, Sevir.9G424800, Sevir.3G126500, Sevir.3G236000, Sevir.2G106500, Sevir.9G396400, Sevir.9G477700, Sevir.2G260800, Sevir.9G311900, Sevir.9G515900, Sevir.7G303000, Sevir.3G164000, Sevir.6G085200, Sevir.5G100000, Sevir.1G239900, Sevir.6G186700, Sevir.1G040000, Sevir.1G193900, Sevir.3G348500, Sevir.9G441900, Sevir.2G282800,
Sevir.5G362400, Sevir.5G199700, Sevir.9G272400, Sevir.6G044700, Sevir.6G017400, Sevir.2G057600, Sevir.9G381300, Sevir.9G157400, Sevir.1G137400, Sevir.9G185000, Sevir.9G119500, Sevir.8G064000, Sevir.3G374500, Sevir.2G330100, Sevir.3G424600, Sevir.6G161100, Sevir.2G104700, Sevir.9G381000, Sevir.4G153100, Sevir.3G137500, Sevir.6G078600, Sevir.7G215100, Sevir.9G249400, Sevir.9G463200, Sevir.7G068600,
Sevir.3G209100, Sevir.4G092400, Sevir.4G001500, Sevir.1G058600, Sevir.7G155700, Sevir.2G158300, Sevir.3G003500, Sevir.9G268900, Sevir.2G214900, Sevir.7G292400, Sevir.9G082600, Sevir.9G017000, Sevir.3G376400, Sevir.3G181600, Sevir.5G108100, Sevir.2G230600, Sevir.5G151800, Sevir.3G188400, Sevir.5G357900, Sevir.1G343700, Sevir.4G215200, Sevir.9G390100, Sevir.2G075100, Sevir.9G424500, Sevir.2G342800,
Sevir.4G007800, Sevir.4G106300, Sevir.1G199000, Sevir.1G375500, Sevir.9G012500, Sevir.2G214200, Sevir.4G101600, Sevir.4G207900, Sevir.5G039500, Sevir.7G335700, Sevir.1G173500, Sevir.4G206000, Sevir.5G172500, Sevir.3G200800, Sevir.5G050800, Sevir.1G085700, Sevir.3G148800, Sevir.9G105700, Sevir.2G317200, Sevir.6G191100, Sevir.4G074500, Sevir.2G192500, Sevir.7G015400, Sevir.9G033200, Sevir.6G002300,
Sevir.4G084800, Sevir.3G075500, Sevir.4G063200, Sevir.8G175300, Sevir.8G033300, Sevir.9G522800, Sevir.2G134300, Sevir.3G030600, Sevir.5G417800, Sevir.8G031600, Sevir.1G205500, Sevir.2G427800, Sevir.4G105100, Sevir.5G041200, Sevir.9G315700, Sevir.3G200100, Sevir.1G211500, Sevir.3G020200, Sevir.4G271900, Sevir.2G361100, Sevir.4G108800, Sevir.3G204500, Sevir.7G099100, Sevir.4G030000, Sevir.5G287300,
Sevir.7G307800, Sevir.3G364000, Sevir.1G162100, Sevir.7G291500, Sevir.9G145200, Sevir.2G033400, Sevir.8G230800, Sevir.1G242700, Sevir.3G085700, Sevir.8G178100, Sevir.6G226800, Sevir.1G004600, Sevir.1G292800, Sevir.4G152100, Sevir.9G439700, Sevir.1G061300, Sevir.7G237400, Sevir.2G368800, Sevir.4G225500, Sevir.6G093300, Sevir.8G082900, Sevir.8G050000, Sevir.3G258100, Sevir.3G176100, Sevir.1G181300,
Sevir.8G008500, Sevir.7G244300, Sevir.2G118800, Sevir.9G418700, Sevir.3G146900, Sevir.5G218100, Sevir.2G265400, Sevir.4G044700, Sevir.2G314000, Sevir.1G247200, Sevir.3G126900, Sevir.4G229500, Sevir.7G210400, Sevir.2G106300, Sevir.9G139200, Sevir.3G287400, Sevir.9G259800, Sevir.5G104400, Sevir.1G079800, Sevir.9G054000, Sevir.2G322200, Sevir.8G034100, Sevir.1G263700, Sevir.9G526500, Sevir.J010800,
Sevir.7G308300, Sevir.5G262800, Sevir.6G184800, Sevir.9G189300, Sevir.9G502600, Sevir.6G191300, Sevir.1G041000, Sevir.8G056400, Sevir.5G001400, Sevir.3G403200, Sevir.9G226500, Sevir.2G165700, Sevir.1G145000, Sevir.9G312300, Sevir.4G265200, Sevir.8G027100, Sevir.3G239800, Sevir.7G272800, Sevir.4G277800, Sevir.9G321300, Sevir.1G189100, Sevir.3G306900, Sevir.3G273700, Sevir.2G225200, Sevir.1G372100,
Sevir.3G113000, Sevir.7G173600, Sevir.3G341100, Sevir.1G044800, Sevir.5G432700, Sevir.4G029000, Sevir.5G004400, Sevir.5G422400, Sevir.9G167800, Sevir.8G152700, Sevir.3G292600, Sevir.2G316400, Sevir.7G117400, Sevir.7G105800, Sevir.7G187200, Sevir.8G010400, Sevir.5G278500, Sevir.7G021000, Sevir.9G561100, Sevir.9G174600, Sevir.9G006100, Sevir.9G389700, Sevir.2G204600, Sevir.6G221300, Sevir.5G264600,
Sevir.7G330000, Sevir.1G006600, Sevir.4G271600, Sevir.6G087600, Sevir.6G141900, Sevir.2G238600, Sevir.5G325600, Sevir.2G002700, Sevir.7G261800, Sevir.8G092100, Sevir.2G063000, Sevir.8G204100, Sevir.4G070500, Sevir.8G028200, Sevir.5G203000, Sevir.7G305700, Sevir.4G173600, Sevir.5G370400, Sevir.6G084300, Sevir.6G217000, Sevir.9G291800, Sevir.9G170400, Sevir.6G199500, Sevir.6G209900, Sevir.5G083200,
Sevir.6G155000, Sevir.5G094600, Sevir.3G040200, Sevir.9G286700, Sevir.7G257700, Sevir.3G034500, Sevir.2G301500, Sevir.9G532000, Sevir.3G238100, Sevir.4G031900, Sevir.9G456700, Sevir.5G443900, Sevir.9G361800, Sevir.9G289200, Sevir.1G144800, Sevir.3G367500, Sevir.8G019600, Sevir.8G231900, Sevir.3G177500, Sevir.3G422200, Sevir.7G043400, Sevir.2G201400, Sevir.5G303700, Sevir.4G229700, Sevir.2G199800,
Sevir.2G433000, Sevir.8G176000, Sevir.4G183600, Sevir.3G107600, Sevir.5G211800, Sevir.9G271600, Sevir.6G142700, Sevir.8G244500, Sevir.5G469100, Sevir.2G001200, Sevir.2G341400, Sevir.5G324100, Sevir.4G043300, Sevir.4G086800, Sevir.5G331900, Sevir.8G140800, Sevir.9G120200, Sevir.1G034800, Sevir.5G202200, Sevir.4G179400, Sevir.1G000900, Sevir.9G458600, Sevir.9G098800, Sevir.3G002900, Sevir.9G331300,
Sevir.2G208600, Sevir.7G274100, Sevir.2G151100, Sevir.9G551400, Sevir.2G166100, Sevir.9G498700, Sevir.5G136600, Sevir.6G085300, Sevir.9G565000, Sevir.5G462900, Sevir.2G078900, Sevir.6G251200, Sevir.5G266200, Sevir.2G231200, Sevir.9G070100, Sevir.3G348200, Sevir.6G138200, Sevir.5G149800, Sevir.1G008400, Sevir.8G030400, Sevir.9G199200, Sevir.1G057700, Sevir.8G173600, Sevir.1G210000, Sevir.4G209300,
Sevir.2G226800, Sevir.4G208000, Sevir.2G002900, Sevir.6G045700, Sevir.6G189200, Sevir.4G065400, Sevir.9G385600, Sevir.2G224700, Sevir.7G315100, Sevir.1G140900, Sevir.1G092100, Sevir.6G102600, Sevir.5G109700, Sevir.7G170700, Sevir.1G263900, Sevir.4G117600, Sevir.2G356600, Sevir.9G467900, Sevir.1G346200, Sevir.9G435500, Sevir.7G262200, Sevir.7G206300, Sevir.9G239100, Sevir.6G116000, Sevir.4G131400,
Sevir.5G031600, Sevir.6G035700, Sevir.2G269000, Sevir.5G121900, Sevir.9G215100, Sevir.7G310700, Sevir.7G314500, Sevir.9G192600, Sevir.7G222100, Sevir.5G149300, Sevir.4G204500, Sevir.4G290200, Sevir.2G187900, Sevir.9G528500, Sevir.3G093800, Sevir.9G520100, Sevir.1G342400, Sevir.4G003300, Sevir.9G262700, Sevir.3G233200, Sevir.3G106600, Sevir.7G307100, Sevir.2G189600, Sevir.1G061800, Sevir.7G275700,
Sevir.6G231500, Sevir.7G090400, Sevir.9G099500, Sevir.9G000400, Sevir.6G029900, Sevir.3G217500, Sevir.6G039100, Sevir.1G076800, Sevir.9G524500, Sevir.2G101900, Sevir.3G236100, Sevir.6G081500, Sevir.9G426100, Sevir.1G263300, Sevir.1G350600, Sevir.6G066500, Sevir.5G325100, Sevir.9G539300, Sevir.5G382600, Sevir.9G149400, Sevir.2G145500, Sevir.1G290500, Sevir.1G310300, Sevir.5G090100, Sevir.9G125500,
Sevir.8G051500, Sevir.9G483800, Sevir.7G181700, Sevir.3G230900, Sevir.8G097000, Sevir.5G067500, Sevir.8G011700, Sevir.1G040700, Sevir.4G199900, Sevir.4G087000, Sevir.8G189700, Sevir.5G446400, Sevir.9G189500, Sevir.7G139200, Sevir.1G303300, Sevir.3G233300, Sevir.2G037300, Sevir.7G070500, Sevir.1G011700, Sevir.9G528600, Sevir.5G386500, Sevir.6G151000, Sevir.5G425400, Sevir.8G077900, Sevir.5G060200,
Sevir.9G128600, Sevir.1G270200, Sevir.4G217100, Sevir.1G091100, Sevir.J014000, Sevir.9G500000, Sevir.3G158700, Sevir.9G052700, Sevir.8G017900, Sevir.5G003900, Sevir.7G219700, Sevir.3G290800, Sevir.1G283400, Sevir.4G171000, Sevir.5G127700, Sevir.7G320400, Sevir.5G049800, Sevir.9G006800, Sevir.3G173100, Sevir.9G112700, Sevir.1G029300, Sevir.9G030300, Sevir.8G185400, Sevir.7G303400, Sevir.9G157800,
Sevir.1G269600, Sevir.9G169900, Sevir.6G233200, Sevir.1G065400, Sevir.8G030700, Sevir.6G056400, Sevir.2G094200, Sevir.3G245100, Sevir.2G247200, Sevir.1G020800, Sevir.3G002300, Sevir.9G079600, Sevir.3G350000, Sevir.1G216700, Sevir.6G227000, Sevir.8G248300, Sevir.7G257400, Sevir.2G198500, Sevir.5G254000, Sevir.8G116500, Sevir.9G466800, Sevir.6G088700, Sevir.1G359600, Sevir.3G077900, Sevir.6G235800,
Sevir.2G146900, Sevir.7G210100, Sevir.8G173700, Sevir.7G336100, Sevir.1G325000, Sevir.5G368300, Sevir.9G330100, Sevir.2G113300, Sevir.3G082900, Sevir.5G438400, Sevir.3G360900, Sevir.5G130000, Sevir.3G118500, Sevir.2G042400, Sevir.2G179900, Sevir.9G514900, Sevir.2G437400, Sevir.1G049600, Sevir.5G138900, Sevir.9G193100, Sevir.7G229400, Sevir.5G099200, Sevir.7G111600, Sevir.2G166400, Sevir.7G215400,
Sevir.4G139400, Sevir.2G203000, Sevir.4G062800, Sevir.9G198200, Sevir.7G051200, Sevir.3G020900, Sevir.7G000300, Sevir.8G017200, Sevir.5G229700, Sevir.1G024600, Sevir.6G021700, Sevir.4G105000, Sevir.5G140100, Sevir.4G174500, Sevir.3G063800, Sevir.7G265400, Sevir.6G103400, Sevir.3G054300, Sevir.5G163600, Sevir.2G423500, Sevir.5G138700, Sevir.5G228600, Sevir.3G288900, Sevir.5G439200, Sevir.2G088700,
Sevir.1G157000, Sevir.9G431900, Sevir.3G148500, Sevir.9G057100, Sevir.3G408100, Sevir.5G392400, Sevir.9G256600, Sevir.4G092500, Sevir.3G369300, Sevir.7G049100, Sevir.7G124300, Sevir.5G426300, Sevir.2G060400, Sevir.7G302400, Sevir.4G304300, Sevir.7G151900, Sevir.8G244400, Sevir.1G132000, Sevir.4G037900, Sevir.9G358000, Sevir.2G082900, Sevir.2G184100, Sevir.3G092500, Sevir.8G232600, Sevir.9G311000,
Sevir.2G179200, Sevir.1G179100, Sevir.2G341200, Sevir.2G382200, Sevir.3G316400, Sevir.2G180000, Sevir.4G071500, Sevir.7G200600, Sevir.5G403400, Sevir.1G241400, Sevir.1G175900, Sevir.1G226800, Sevir.5G036400, Sevir.5G302600, Sevir.9G438000, Sevir.9G105300, Sevir.5G407200, Sevir.2G316300, Sevir.1G341600, Sevir.2G335600, Sevir.7G234300, Sevir.8G038700, Sevir.J007800, Sevir.9G092100, Sevir.7G283700,
Sevir.2G234700, Sevir.7G277800, Sevir.4G298500, Sevir.3G023700, Sevir.4G271400, Sevir.1G208300, Sevir.5G336000, Sevir.4G023600, Sevir.3G328800, Sevir.6G214600, Sevir.9G181900, Sevir.5G468500, Sevir.9G426700, Sevir.3G281300, Sevir.4G004700, Sevir.6G034400, Sevir.2G194300, Sevir.5G434600, Sevir.1G248900, Sevir.3G071900, Sevir.4G242300, Sevir.2G341600, Sevir.4G261300, Sevir.8G178300, Sevir.5G031300,
Sevir.1G356200, Sevir.2G266400, Sevir.1G089500, Sevir.2G198800, Sevir.5G039800, Sevir.4G046200, Sevir.1G348200, Sevir.2G009000, Sevir.1G161900, Sevir.7G180400, Sevir.9G154900, Sevir.9G439800, Sevir.6G252100, Sevir.3G189300, Sevir.5G190900, Sevir.3G229400, Sevir.6G008500, Sevir.5G406500, Sevir.3G262800, Sevir.7G146100, Sevir.2G283000, Sevir.8G104400, Sevir.8G060400, Sevir.3G347100, Sevir.7G088600,
Sevir.2G337000, Sevir.6G110100, Sevir.9G158300, Sevir.6G234200, Sevir.9G341100, Sevir.9G142500, Sevir.1G317400, Sevir.2G323000, Sevir.1G359500, Sevir.8G043100, Sevir.5G079600, Sevir.3G047200, Sevir.3G072800, Sevir.9G536500, Sevir.1G255700, Sevir.5G107900, Sevir.2G039300, Sevir.5G147800, Sevir.5G381600, Sevir.2G398800, Sevir.9G356900, Sevir.3G082700, Sevir.2G206400, Sevir.5G472300, Sevir.1G117300,
Sevir.4G007300, Sevir.7G260700, Sevir.4G187900, Sevir.3G113800, Sevir.1G304300, Sevir.4G163800, Sevir.8G212600, Sevir.1G013000, Sevir.7G089600, Sevir.3G165900, Sevir.7G059400, Sevir.9G436000, Sevir.1G050000, Sevir.3G378600, Sevir.4G051200, Sevir.2G430200, Sevir.7G322600, Sevir.6G008600, Sevir.2G071400, Sevir.5G285800, Sevir.9G174900, Sevir.7G185300, Sevir.4G106000, Sevir.1G044600, Sevir.1G007200,
Sevir.8G209700, Sevir.7G033500, Sevir.3G202600, Sevir.2G298100, Sevir.9G123800, Sevir.2G321900, Sevir.5G077900, Sevir.9G405400, Sevir.3G312600, Sevir.5G108200, Sevir.4G273500, Sevir.7G163900, Sevir.1G360600, Sevir.9G040000, Sevir.4G012300, Sevir.3G155200, Sevir.3G392700, Sevir.9G489000, Sevir.3G185800, Sevir.5G199200, Sevir.6G142100, Sevir.5G023700, Sevir.5G318500, Sevir.2G398200, Sevir.3G139300,
Sevir.5G444100, Sevir.2G183800, Sevir.2G435400, Sevir.2G210500, Sevir.8G029700, Sevir.4G247500, Sevir.5G001600, Sevir.2G176800, Sevir.9G582700, Sevir.8G151700, Sevir.9G093700, Sevir.8G216200, Sevir.1G085900, Sevir.7G170000, Sevir.1G053500, Sevir.6G054700, Sevir.1G052700, Sevir.9G092200, Sevir.4G088600, Sevir.7G044000, Sevir.3G018000, Sevir.8G093800, Sevir.7G227600, Sevir.3G079500, Sevir.3G121200,
Sevir.7G273600, Sevir.9G448100, Sevir.4G161500, Sevir.2G102600, Sevir.3G038500, Sevir.5G282900, Sevir.5G297700, Sevir.3G343800, Sevir.2G448800, Sevir.4G279300, Sevir.5G050300, Sevir.2G427700, Sevir.4G012400, Sevir.2G372600, Sevir.9G318000, Sevir.9G503200, Sevir.2G319500, Sevir.5G473700, Sevir.3G380300, Sevir.2G075400, Sevir.5G352700, Sevir.2G187300, Sevir.3G217600, Sevir.4G192600, Sevir.9G063600,
Sevir.8G195200, Sevir.1G313500, Sevir.9G347900, Sevir.2G360500, Sevir.5G143900, Sevir.4G096000, Sevir.3G022100, Sevir.6G249100, Sevir.4G250300, Sevir.5G141100, Sevir.3G170700, Sevir.4G038600, Sevir.7G246100, Sevir.4G236600, Sevir.5G329900, Sevir.4G053400, Sevir.7G167300, Sevir.5G338500, Sevir.1G014000, Sevir.5G298000, Sevir.9G535700, Sevir.9G500500, Sevir.3G358000, Sevir.1G031200, Sevir.7G317700,
Sevir.1G247600, Sevir.1G123700, Sevir.2G036900, Sevir.8G007100, Sevir.4G206200, Sevir.1G281700, Sevir.5G018300, Sevir.9G388900, Sevir.5G293800, Sevir.3G045900, Sevir.2G027800, Sevir.4G063600, Sevir.3G383600, Sevir.9G004900, Sevir.1G241000, Sevir.5G183900, Sevir.5G112800, Sevir.9G240500, Sevir.5G375700, Sevir.5G088200, Sevir.2G041900, Sevir.9G019400, Sevir.4G008200, Sevir.1G153700, Sevir.4G097000,
Sevir.5G311000, Sevir.1G260300, Sevir.6G004100, Sevir.2G359300, Sevir.5G042600, Sevir.4G191700, Sevir.3G208700, Sevir.1G303400, Sevir.1G178100, Sevir.1G327900, Sevir.3G368100, Sevir.5G219700, Sevir.4G130300, Sevir.1G213800, Sevir.4G039200, Sevir.4G136700, Sevir.2G102400, Sevir.3G222700, Sevir.3G054200, Sevir.9G578800, Sevir.9G224700, Sevir.5G022500, Sevir.2G114400, Sevir.4G011500, Sevir.3G252000,
Sevir.3G073800, Sevir.3G355000, Sevir.1G181700, Sevir.9G368300, Sevir.4G033000, Sevir.5G312600, Sevir.1G190800, Sevir.5G041600, Sevir.1G260000, Sevir.3G020300, Sevir.7G241500, Sevir.9G306700, Sevir.8G153100, Sevir.8G018900, Sevir.7G338000, Sevir.4G134100, Sevir.9G366600, Sevir.7G292100, Sevir.5G345200, Sevir.6G148700, Sevir.1G127700, Sevir.9G362400, Sevir.5G251300, Sevir.4G008300, Sevir.2G434200,
Sevir.7G219300, Sevir.5G321500, Sevir.1G160800, Sevir.3G297400, Sevir.6G123700, Sevir.3G058900, Sevir.1G133000, Sevir.1G293600, Sevir.6G013700, Sevir.2G243700, Sevir.2G314700, Sevir.2G197700, Sevir.8G022700, Sevir.3G214200, Sevir.3G384800, Sevir.2G041700, Sevir.3G041300, Sevir.4G180800, Sevir.9G477900, Sevir.2G453500, Sevir.3G278600, Sevir.2G090700, Sevir.7G086900, Sevir.9G057500, Sevir.6G248200,
Sevir.3G090000, Sevir.3G330000, Sevir.5G444200, Sevir.1G202700, Sevir.5G420300, Sevir.2G194600, Sevir.1G358600, Sevir.4G285500, Sevir.5G151400, Sevir.3G154900, Sevir.3G201800, Sevir.8G227900, Sevir.5G431000, Sevir.3G111900, Sevir.2G342900, Sevir.9G083200, Sevir.5G384200, Sevir.5G167300, Sevir.7G267700, Sevir.5G285700, Sevir.5G147000, Sevir.1G088000, Sevir.4G197600, Sevir.6G070300, Sevir.9G096900,
Sevir.4G170100, Sevir.9G016900, Sevir.7G245800, Sevir.3G178200, Sevir.5G409700, Sevir.2G130100, Sevir.1G353400, Sevir.6G211500, Sevir.7G182000, Sevir.2G012500, Sevir.1G053400, Sevir.5G041800, Sevir.7G077800, Sevir.4G102400, Sevir.1G335300, Sevir.1G073900, Sevir.2G413200, Sevir.2G388000, Sevir.8G032200, Sevir.9G244900, Sevir.1G157700, Sevir.7G123500, Sevir.7G096800, Sevir.9G328700, Sevir.2G392500,
Sevir.3G101300, Sevir.8G013800, Sevir.7G144000, Sevir.7G024500, Sevir.5G239000, Sevir.5G312800, Sevir.3G171200, Sevir.9G372300, Sevir.9G475900, Sevir.2G296800, Sevir.7G132200, Sevir.3G353700, Sevir.3G415900, Sevir.7G249700, Sevir.9G329500, Sevir.1G158900, Sevir.5G335500, Sevir.4G093300, Sevir.2G356100, Sevir.7G106100, Sevir.6G232100, Sevir.8G218100, Sevir.7G260000, Sevir.1G067300, Sevir.9G480000,
Sevir.9G124200, Sevir.6G077200, Sevir.2G428600, Sevir.7G153200, Sevir.3G001100, Sevir.7G195600, Sevir.3G065900, Sevir.6G033100, Sevir.2G257600, Sevir.7G147000, Sevir.7G030400, Sevir.4G010300, Sevir.6G023400, Sevir.1G154500, Sevir.3G139600, Sevir.7G017500, Sevir.3G419700, Sevir.8G105100, Sevir.7G079700, Sevir.9G396700, Sevir.1G229400, Sevir.9G582900, Sevir.4G085800, Sevir.9G289800, Sevir.9G281500,
Sevir.9G516300, Sevir.6G186500, Sevir.2G230400, Sevir.2G224500, Sevir.9G511500, Sevir.2G146400, Sevir.2G019100, Sevir.2G258600, Sevir.6G130600, Sevir.2G204700, Sevir.8G103100, Sevir.8G230300, Sevir.4G225800, Sevir.3G143900, Sevir.1G311700, Sevir.8G097400, Sevir.7G094400, Sevir.6G024600, Sevir.2G270100, Sevir.6G003200, Sevir.2G106700, Sevir.9G039400, Sevir.2G189800, Sevir.3G423400, Sevir.2G361700,
Sevir.1G258700, Sevir.2G392800, Sevir.1G243000, Sevir.8G171400, Sevir.2G183700, Sevir.5G188800, Sevir.8G243200, Sevir.5G216200, Sevir.5G421400, Sevir.3G163000, Sevir.7G036100, Sevir.1G362700, Sevir.4G154000, Sevir.3G139100, Sevir.4G158600, Sevir.7G108400, Sevir.3G272500, Sevir.3G327500, Sevir.7G118100, Sevir.6G051900, Sevir.2G078700, Sevir.1G285300, Sevir.1G091900, Sevir.2G164500, Sevir.2G341500,
Sevir.5G408600, Sevir.9G187700, Sevir.6G063000, Sevir.8G210000, Sevir.7G284700, Sevir.5G107600, Sevir.2G320800, Sevir.8G203000, Sevir.5G274300, Sevir.9G447600, Sevir.5G368500, Sevir.2G164300, Sevir.8G193200, Sevir.3G316900, Sevir.7G218100, Sevir.1G292300, Sevir.7G054500, Sevir.3G228200, Sevir.5G255800, Sevir.2G129600, Sevir.7G006000, Sevir.6G032500, Sevir.5G005200, Sevir.7G176800, Sevir.5G283900,
Sevir.3G026400, Sevir.9G122000, Sevir.4G053800, Sevir.2G018100, Sevir.4G003700, Sevir.5G473500, Sevir.5G121300, Sevir.9G157700, Sevir.7G287500, Sevir.9G136700, Sevir.4G108000, Sevir.6G106600, Sevir.3G097900, Sevir.6G214800, Sevir.6G253600, Sevir.7G207700, Sevir.5G122200, Sevir.3G151000, Sevir.4G176000, Sevir.9G272800, Sevir.8G014900, Sevir.5G108700, Sevir.4G073100, Sevir.4G043100, Sevir.5G027700,
Sevir.2G151300, Sevir.5G439000, Sevir.9G235900, Sevir.9G204600, Sevir.5G366000, Sevir.4G018700, Sevir.2G434400, Sevir.5G108000, Sevir.2G159200, Sevir.2G276000, Sevir.5G429700, Sevir.1G287300, Sevir.6G026900, Sevir.2G006400, Sevir.2G136800, Sevir.2G019200, Sevir.2G397000, Sevir.7G095200, Sevir.7G286400, Sevir.5G090200, Sevir.4G215900, Sevir.9G008800, Sevir.6G144800, Sevir.9G540400, Sevir.5G064900,
Sevir.5G458100, Sevir.3G127300, Sevir.5G235600, Sevir.3G250500, Sevir.2G064400, Sevir.9G094600, Sevir.7G293000, Sevir.4G149400, Sevir.1G233600, Sevir.7G189000, Sevir.9G371700, Sevir.2G105800, Sevir.3G005300, Sevir.4G214600, Sevir.9G553000, Sevir.2G095900, Sevir.2G123800, Sevir.8G026000, Sevir.7G162100, Sevir.7G060100, Sevir.5G367300, Sevir.1G092000, Sevir.9G567100, Sevir.9G171700, Sevir.5G372100,
Sevir.2G391600, Sevir.5G468200, Sevir.3G108400, Sevir.5G073800, Sevir.2G455900, Sevir.2G117200, Sevir.5G369500, Sevir.6G077000, Sevir.1G146300, Sevir.6G205600, Sevir.9G221500, Sevir.7G320200, Sevir.6G084000, Sevir.7G271600, Sevir.6G169500, Sevir.1G089800, Sevir.8G034200, Sevir.2G278400, Sevir.9G529100, Sevir.6G075000, Sevir.7G264800, Sevir.9G449800, Sevir.5G014300, Sevir.5G272800, Sevir.5G270100,
Sevir.4G016300, Sevir.9G247400, Sevir.3G227400, Sevir.5G200600, Sevir.3G120800, Sevir.4G028700, Sevir.6G157000, Sevir.5G232300, Sevir.7G202700, Sevir.9G445900, Sevir.9G149000, Sevir.5G467200, Sevir.1G376100, Sevir.1G000300, Sevir.6G104400, Sevir.3G342300, Sevir.5G123500, Sevir.9G580300, Sevir.1G039600, Sevir.7G057100, Sevir.1G370300, Sevir.6G237500, Sevir.5G216400, Sevir.3G035800, Sevir.4G185600,
Sevir.6G210500, Sevir.8G193400, Sevir.8G178200, Sevir.9G570000, Sevir.7G086100, Sevir.6G211100, Sevir.2G276600, Sevir.4G210600, Sevir.5G298700, Sevir.1G160000, Sevir.9G388100, Sevir.3G116600, Sevir.1G006800, Sevir.3G294500, Sevir.6G149100, Sevir.4G182600, Sevir.6G258200, Sevir.9G569400, Sevir.4G017700, Sevir.3G051700, Sevir.9G081100, Sevir.1G153600, Sevir.9G007500, Sevir.3G320100, Sevir.3G227000,
Sevir.1G248100, Sevir.9G025000, Sevir.6G065100, Sevir.9G027600, Sevir.2G023000, Sevir.1G316600, Sevir.7G294900, Sevir.9G567800, Sevir.1G000400, Sevir.4G245100, Sevir.4G107600, Sevir.9G560300, Sevir.6G038800, Sevir.9G323700, Sevir.6G006300, Sevir.2G069300, Sevir.6G143300, Sevir.2G442000, Sevir.7G066400, Sevir.3G196100, Sevir.8G136900, Sevir.5G259100, Sevir.1G047600, Sevir.1G281900, Sevir.5G364900,
Sevir.4G000400, Sevir.8G058500, Sevir.7G136100, Sevir.7G121400, Sevir.5G166000, Sevir.9G056000, Sevir.7G173700, Sevir.2G196100, Sevir.5G454400, Sevir.9G031200, Sevir.3G379700, Sevir.3G193400, Sevir.3G320800, Sevir.6G210700, Sevir.4G185100, Sevir.9G500600, Sevir.8G084900, Sevir.7G291100, Sevir.4G006700, Sevir.3G345300, Sevir.7G108200, Sevir.1G129100, Sevir.9G582400, Sevir.1G187600, Sevir.2G081300,
Sevir.6G126000, Sevir.7G095000, Sevir.3G190100, Sevir.8G001800, Sevir.4G304500, Sevir.6G028700, Sevir.2G185000, Sevir.6G083900, Sevir.9G109600, Sevir.9G475600, Sevir.9G532500, Sevir.2G303700, Sevir.6G150800, Sevir.3G129700, Sevir.7G239600, Sevir.3G136200, Sevir.5G338900, Sevir.7G243000, Sevir.7G160100, Sevir.3G211600, Sevir.5G181100, Sevir.3G218300, Sevir.3G420400, Sevir.9G343800, Sevir.3G174900,
Sevir.4G053300, Sevir.9G100900, Sevir.2G178800, Sevir.9G461700, Sevir.8G125900, Sevir.5G419100, Sevir.4G202400, Sevir.5G178900, Sevir.3G048500, Sevir.1G174400, Sevir.3G396300, Sevir.2G401700, Sevir.4G096600, Sevir.6G117900, Sevir.8G059500, Sevir.6G241300, Sevir.7G001800, Sevir.4G116900, Sevir.4G263900, Sevir.6G096700, Sevir.1G118500, Sevir.9G414700, Sevir.1G166400, Sevir.4G303600, Sevir.2G036300,
Sevir.5G121600, Sevir.3G316700, Sevir.2G280200, Sevir.7G199600, Sevir.4G175600, Sevir.9G249500, Sevir.9G204100, Sevir.6G006100, Sevir.6G150000, Sevir.1G099500, Sevir.9G175100, Sevir.1G006500, Sevir.1G054700, Sevir.1G379700, Sevir.2G320900, Sevir.1G356600, Sevir.9G018100, Sevir.4G195200, Sevir.6G071900, Sevir.4G210300, Sevir.3G119300, Sevir.2G273800, Sevir.3G086100, Sevir.1G349100, Sevir.7G247600,
Sevir.1G200100, Sevir.9G425100, Sevir.3G320400, Sevir.2G375200, Sevir.5G465900, Sevir.7G339600, Sevir.7G132100, Sevir.8G261400, Sevir.6G176100, Sevir.5G119000, Sevir.9G459700, Sevir.5G206200, Sevir.5G230200, Sevir.7G028900, Sevir.9G276700, Sevir.7G308800, Sevir.4G217800, Sevir.9G525900, Sevir.3G027200, Sevir.4G298800, Sevir.7G199200, Sevir.1G191100, Sevir.5G081500, Sevir.9G052900, Sevir.3G080600,
Sevir.2G294900, Sevir.1G287000, Sevir.5G150000, Sevir.6G205700, Sevir.8G120400, Sevir.6G161400, Sevir.1G341800, Sevir.3G250100, Sevir.3G066400, Sevir.9G173600, Sevir.8G022900, Sevir.1G316000, Sevir.5G411400, Sevir.4G161200, Sevir.9G582200, Sevir.9G361300, Sevir.3G117800, Sevir.5G203200, Sevir.2G452500, Sevir.5G025200, Sevir.4G119000, Sevir.5G044200, Sevir.5G086700, Sevir.4G160100, Sevir.3G276400,
Sevir.2G376300, Sevir.5G314500, Sevir.5G206600, Sevir.2G044000, Sevir.3G359800, Sevir.8G217400, Sevir.6G197700, Sevir.8G014200, Sevir.6G139500, Sevir.2G344500, Sevir.1G366200, Sevir.1G286400, Sevir.2G284100, Sevir.9G015500, Sevir.1G043300, Sevir.3G216400, Sevir.7G196200, Sevir.2G146500, Sevir.2G126900, Sevir.6G055800, Sevir.3G198200, Sevir.2G214500, Sevir.3G019500, Sevir.7G330400, Sevir.6G113500,
Sevir.8G180900, Sevir.1G174700, Sevir.6G017100, Sevir.7G338800, Sevir.9G114700, Sevir.1G301200, Sevir.1G118200, Sevir.7G249800, Sevir.7G005600, Sevir.9G478300, Sevir.8G056300, Sevir.7G124400, Sevir.9G089100, Sevir.1G208100, Sevir.2G314900, Sevir.4G303300, Sevir.2G306700, Sevir.9G114400, Sevir.3G022500, Sevir.4G136500, Sevir.1G259500, Sevir.6G009700, Sevir.J015000, Sevir.2G106600, Sevir.6G182300,
Sevir.3G096700, Sevir.7G207500, Sevir.3G301400, Sevir.5G034600, Sevir.8G151100, Sevir.5G013800, Sevir.5G341900, Sevir.1G025200, Sevir.2G116800, Sevir.9G399600, Sevir.8G017800, Sevir.8G046300, Sevir.2G015000, Sevir.1G005500, Sevir.5G139900, Sevir.4G066900, Sevir.5G165400, Sevir.2G056400, Sevir.2G264200, Sevir.7G063800, Sevir.1G096700, Sevir.1G216500, Sevir.9G410200, Sevir.5G176400, Sevir.1G344900,
Sevir.6G241900, Sevir.9G350000, Sevir.7G070800, Sevir.4G148000, Sevir.6G246400, Sevir.9G115800, Sevir.7G106800, Sevir.7G150400, Sevir.2G424100, Sevir.5G067400, Sevir.5G215000, Sevir.6G086600, Sevir.5G033800, Sevir.6G182200, Sevir.2G264700, Sevir.1G016500, Sevir.2G409000, Sevir.3G179300, Sevir.6G104800, Sevir.1G230000, Sevir.5G118200, Sevir.3G336000, Sevir.9G210400, Sevir.5G300300, Sevir.4G056900,
Sevir.3G162400, Sevir.8G082100, Sevir.4G214300, Sevir.7G306800, Sevir.3G339300, Sevir.4G262800, Sevir.3G410300, Sevir.6G005700, Sevir.3G194700, Sevir.2G447000, Sevir.3G066200, Sevir.9G137500, Sevir.4G042500, Sevir.1G306800, Sevir.7G262700, Sevir.9G362900, Sevir.7G150500, Sevir.2G011900, Sevir.2G296100, Sevir.3G130000, Sevir.2G371100, Sevir.8G013000, Sevir.1G340800, Sevir.7G146500, Sevir.7G327600,
Sevir.3G208100, Sevir.4G105700, Sevir.1G144700, Sevir.3G111400, Sevir.5G221100, Sevir.3G289200, Sevir.2G065200, Sevir.7G150300, Sevir.4G109100, Sevir.1G269700, Sevir.3G404300, Sevir.2G102500, Sevir.3G016200, Sevir.2G016900, Sevir.4G011600, Sevir.5G021600, Sevir.9G153800, Sevir.5G011900, Sevir.8G036100, Sevir.8G233600, Sevir.9G440900, Sevir.3G402800, Sevir.2G249200, Sevir.2G186400, Sevir.5G216000,
Sevir.7G319500, Sevir.3G002000, Sevir.4G093900, Sevir.5G121400, Sevir.6G058100, Sevir.9G549300, Sevir.6G074400, Sevir.2G138600, Sevir.2G225700, Sevir.5G077000, Sevir.5G158200, Sevir.6G104200, Sevir.2G340600, Sevir.5G185300, Sevir.9G510200, Sevir.2G267900, Sevir.7G214000, Sevir.4G157000, Sevir.4G106600, Sevir.2G159300, Sevir.5G357300, Sevir.6G095600, Sevir.9G284400, Sevir.5G421900, Sevir.5G196400,
Sevir.6G227900, Sevir.2G015700, Sevir.9G552900, Sevir.4G040900, Sevir.3G130800, Sevir.7G059600, Sevir.1G085400, Sevir.7G064400, Sevir.9G371200, Sevir.6G212300, Sevir.6G243700, Sevir.2G413100, Sevir.9G147800, Sevir.4G299900, Sevir.9G112500, Sevir.2G292900, Sevir.3G205700, Sevir.9G323100, Sevir.3G241800, Sevir.3G133200, Sevir.7G095600, Sevir.2G132100, Sevir.2G402600, Sevir.5G064700, Sevir.3G165300,
Sevir.7G298400, Sevir.2G145900, Sevir.8G084000, Sevir.4G174300, Sevir.5G292900, Sevir.7G137600, Sevir.3G313200, Sevir.9G144000, Sevir.9G006900, Sevir.3G134800, Sevir.5G380000, Sevir.3G121800, Sevir.7G151600, Sevir.9G095300, Sevir.9G551700, Sevir.2G201200, Sevir.6G188600, Sevir.8G056900, Sevir.7G340300, Sevir.5G163900, Sevir.6G233700, Sevir.3G264600, Sevir.2G122600, Sevir.2G169500, Sevir.8G027400,
Sevir.6G226100, Sevir.8G169100, Sevir.9G249700, Sevir.3G360300, Sevir.2G384600, Sevir.9G426400, Sevir.5G135900, Sevir.9G058300, Sevir.1G087900, Sevir.6G064300, Sevir.4G131900, Sevir.2G173100, Sevir.1G384700, Sevir.5G354300, Sevir.2G183500, Sevir.6G225100, Sevir.5G280300, Sevir.5G412000, Sevir.3G192700, Sevir.1G085800, Sevir.7G063100, Sevir.1G074600, Sevir.6G166200, Sevir.9G415100, Sevir.1G062000,
Sevir.1G121200, Sevir.4G300700, Sevir.8G187200, Sevir.9G173800, Sevir.9G371500, Sevir.5G155500, Sevir.7G280900, Sevir.2G455200, Sevir.3G034600, Sevir.9G506300, Sevir.9G481600, Sevir.9G511100, Sevir.5G105500, Sevir.4G011000, Sevir.4G187800, Sevir.9G578000, Sevir.5G219500, Sevir.5G088400, Sevir.2G072400, Sevir.7G298500, Sevir.2G348100, Sevir.3G393600, Sevir.3G260800, Sevir.9G383100, Sevir.1G001700,
Sevir.7G192800, Sevir.9G310000, Sevir.3G109700, Sevir.9G096000, Sevir.5G327400, Sevir.3G383700, Sevir.4G093700, Sevir.1G245100, Sevir.2G098400, Sevir.3G098000, Sevir.9G189800, Sevir.5G302500, Sevir.5G453400, Sevir.5G212600, Sevir.8G173800, Sevir.1G386100, Sevir.1G054900, Sevir.2G040800, Sevir.3G266300, Sevir.2G328900, Sevir.1G235500, Sevir.6G161900, Sevir.9G484600, Sevir.3G122700, Sevir.9G145800,
Sevir.1G384100, Sevir.3G040400, Sevir.7G172400, Sevir.1G253400, Sevir.4G025000, Sevir.5G084300, Sevir.9G377300, Sevir.7G273500, Sevir.6G228000, Sevir.3G002600, Sevir.7G002900, Sevir.9G079700, Sevir.4G108900, Sevir.3G365900, Sevir.9G339800, Sevir.3G349000, Sevir.2G066600, Sevir.9G392100, Sevir.5G195900, Sevir.9G071400, Sevir.5G451100, Sevir.4G206600, Sevir.9G547000, Sevir.2G134500, Sevir.5G432100,
Sevir.8G121100, Sevir.9G539800, Sevir.1G204300, Sevir.2G059300, Sevir.5G035900, Sevir.9G038200, Sevir.7G162600, Sevir.1G316200, Sevir.9G031500, Sevir.2G068600, Sevir.9G267800, Sevir.9G509500, Sevir.4G280700, Sevir.4G094000, Sevir.9G535500, Sevir.8G233400, Sevir.2G432400, Sevir.5G249900, Sevir.5G447000, Sevir.2G323500, Sevir.6G039500, Sevir.3G003100, Sevir.5G425000, Sevir.5G404700, Sevir.5G312700
